Organism: Photobacterium profundum SS9. Proteins placed by automatic annotation (unreviewed entries).

Sub-pathway: acetyl-CoA from acetate
Step 2 of 2: phosphate acetyltransferase (EC 2.3.1.8). Genes: Z3559 (PBPRA2799, Q6LNF5)
  acetyl-CoA + phosphate = acetyl phosphate + CoA [RHEA:19521]

Pathway: acetyl-CoA biosynthesis (metabolic intermediate biosynthesis) in Photobacterium profundum SS9.
